Organism: Solitalea canadensis DSM 3403. Proteins placed by automatic annotation (unreviewed entries).

Member: nitrite reductase (cytochrome; ammonia-forming) (EC 1.7.2.2). Genes: nrfA (Solca_0321, H8KXP9)
  6 Fe(III)-[cytochrome c] + NH4(+) + 2 H2O = 6 Fe(II)-[cytochrome c] + nitrite + 8 H(+) [RHEA:13089]
Other members. Genes: Solca_1991 (H8KW25)

Pathway: nitrate reduction (assimilation) (nitrogen metabolism) in Solitalea canadensis DSM 3403.
